MapMan bin: Carbohydrate metabolism > starch metabolism > degradation
Species: Eragrostis curvula
Database: MapMan bin assignment (PLAZA 5.0)
Identifier: 3.2.3
Parent bin: Carbohydrate metabolism > starch metabolism
Child terms with annotated genes: Carbohydrate metabolism > starch metabolism > degradation > phosphorylation (5); Carbohydrate metabolism > starch metabolism > degradation > dephosphorylation (2); Carbohydrate metabolism > starch metabolism > degradation > hydrolysis and phosphorolysis (28); Carbohydrate metabolism > starch metabolism > degradation > sugar translocation (2); Carbohydrate metabolism > starch metabolism > degradation > maltose metabolism (3)

Carbohydrate metabolism > starch metabolism > degradation > phosphorylation (5):
EJB05_01972, EJB05_08125, EJB05_21855, EJB05_44793, EJB05_44798

Carbohydrate metabolism > starch metabolism > degradation > dephosphorylation (2):
EJB05_06685, EJB05_49585

Carbohydrate metabolism > starch metabolism > degradation > hydrolysis and phosphorolysis (28):
EJB05_49940, EJB05_50090, EJB05_20158, EJB05_57280, EJB05_38158, EJB05_12096, EJB05_12097, EJB05_53444, EJB05_44108, EJB05_43314, EJB05_48728, EJB05_11098, EJB05_47148, EJB05_23342, EJB05_40977, EJB05_04397, EJB05_08045, EJB05_22059, EJB05_17209, EJB05_32046, EJB05_48732, EJB05_12089, EJB05_20165, EJB05_43309, EJB05_52066,
EJB05_49702, EJB05_50140, EJB05_12091

Carbohydrate metabolism > starch metabolism > degradation > sugar translocation (2):
EJB05_39419 EJB05_31750

Carbohydrate metabolism > starch metabolism > degradation > maltose metabolism (3):
EJB05_10672, EJB05_18406, EJB05_56712
